Pentose phosphate pathway in Methylophilus TWE2

Genome GCF_001183865.1 (Betaproteobacteria); 7 of 8 orthologous groups present.

- Zwf, Glucose-6-phosphate dehydrogenase (COG0364; EC 1.1.1.49): ACJ67_RS06160 (WP_049638319.1, 492 aa)
  D-glucose 6-phosphate + NADP(+) = 6-phospho-D-glucono-1,5-lactone + NADPH + H(+)
- Pgl, 6-phosphogluconolactonase (COG0363; EC 3.1.1.31): ACJ67_RS06170 (WP_049638320.1, 228 aa)
  6-phospho-D-glucono-1,5-lactone + H2O = 6-phospho-D-gluconate + H(+)
- Gnd, 6-phosphogluconate dehydrogenase (COG0362; EC 1.1.1.44): ACJ67_RS13435 (WP_049639503.1, 504 aa)
  6-phospho-D-gluconate + NADP(+) = D-ribulose 5-phosphate + CO2 + NADPH
- Rpe, Ribulose-5-phosphate 3-epimerase (COG0036; EC 5.1.3.1): ACJ67_RS14195 (WP_049639627.1, 235 aa)
  D-ribulose 5-phosphate = D-xylulose 5-phosphate
- RpiA, Ribose 5-phosphate isomerase A (COG0120; EC 5.3.1.6): ACJ67_RS09670 (WP_049638896.1, 224 aa), ACJ67_RS13650 (WP_156171714.1, 220 aa)
  aldehydo-D-ribose 5-phosphate = D-ribulose 5-phosphate
- TktA, Transketolase (COG0021; EC 2.2.1.1): ACJ67_RS12355 (WP_049639330.1, 661 aa)
  D-sedoheptulose 7-phosphate + D-glyceraldehyde 3-phosphate = aldehydo-D-ribose 5-phosphate + D-xylulose 5-phosphate
- TalB, Transaldolase (COG0176; EC 2.2.1.2): ACJ67_RS07415 (WP_049638527.1, 317 aa)
  D-sedoheptulose 7-phosphate + D-glyceraldehyde 3-phosphate = D-erythrose 4-phosphate + beta-D-fructose 6-phosphate
Not found in this genome: RpiB (COG0698)
